Organism: Desulforamulus aeronauticus DSM 10349. Proteins placed by automatic annotation (unreviewed entries).

Other members. Genes: SAMN02745123_03817 (A0A1M6WYD6)

Pathway: butanoate metabolism (lipid metabolism) in Desulforamulus aeronauticus DSM 10349.
